Prephenate biosynthesis in Panacagrimonas perspica

Class: Metabolic intermediate biosynthesis. Proteins placed by automatic annotation (unreviewed entries).

Sub-pathway: prephenate from chorismate
Step 1 of 1: chorismate mutase (EC 5.4.99.5); prephenate dehydratase (EC 4.2.1.51). Genes: DFR24_0622 (A0A4R7PBC0)
  chorismate = prephenate [RHEA:13897]
  prephenate + H(+) = 3-phenylpyruvate + CO2 + H2O [RHEA:21648]
